AMP biosynthesis via de novo pathway in Ogataea parapolymorpha DL-1

Class: Purine metabolism. Proteins placed by automatic annotation (unreviewed entries).

Sub-pathway: AMP from IMP
Step 1 of 2: adenylosuccinate synthase (EC 6.3.4.4). Genes: HPODL_01444 (W1QAB6)
  IMP + L-aspartate + GTP = N(6)-(1,2-dicarboxyethyl)-AMP + GDP + phosphate + 2 H(+) [RHEA:15753]
Step 2 of 2: adenylosuccinate lyase (EC 4.3.2.2). Genes: HPODL_03802 (W1QC40)
  N(6)-(1,2-dicarboxyethyl)-AMP = fumarate + AMP [RHEA:16853]
  (2S)-2-[5-amino-1-(5-phospho-beta-D-ribosyl)imidazole-4-carboxamido]succinate = 5-amino-1-(5-phospho-beta-D-ribosyl)imidazole-4-carboxamide + fumarate [RHEA:23920]
